# Thiamine metabolism - Allorhizobium ampelinum
KEGG pathway avi00730
Organism: Allorhizobium ampelinum (Prokaryotes > Bacteria > Alphaproteobacteria > Allorhizobium)
Derived from the reference map by orthology, which does not show that the pathway is active here.
Class: Metabolism > Metabolism of cofactors and vitamins

## Thiamine biosynthesis, prokaryotes, AIR (+ DXP/glycine) => TMP/TPP (module M00895, partly present)
1. Sulfur-carrier protein => Adenylyl-[sulfur-carrier protein]. Reaction R07459. No gene is listed for this step.
2. Adenylyl-[sulfur-carrier protein] => Thiocarboxy-[sulfur-carrier protein]. Reaction R07461. No gene is listed for this step.
3. New starting compound: Glycine => Iminoglycine. Glycine + Oxygen <=> Iminoglycine + Hydrogen peroxide (R07463, EC 1.4.3.19). Catalysed by glycine oxidase: thiO (Avi_5918), Avi_3358.
4. 1-Deoxy-D-xylulose 5-phosphate + Iminoglycine + Thiocarboxy-[sulfur-carrier protein] => 2-[(2R,5Z)-2-Carboxy-4-methylthiazol-5(2H)-ylidene]ethyl phosphate. 1-Deoxy-D-xylulose 5-phosphate + Iminoglycine + Thiocarboxy-[sulfur-carrier protein] <=> 2-[(2R,5Z)-2-Carboxy-4-methylthiazol-5(2H)-ylidene]ethyl phosphate + Sulfur-carrier protein + 2 H2O (R10247, EC 2.8.1.10). Catalysed by thiazole synthase: thiG (Avi_5920).
5. 2-[(2R,5Z)-2-Carboxy-4-methylthiazol-5(2H)-ylidene]ethyl phosphate => 2-(2-Carboxy-4-methylthiazol-5-yl)ethyl phosphate. Reaction R09977. No gene is listed for this step.
6. New starting compound: Aminoimidazole ribotide => 4-Amino-2-methyl-5-(phosphooxymethyl)pyrimidine. Aminoimidazole ribotide + S-Adenosyl-L-methionine <=> 4-Amino-2-methyl-5-(phosphooxymethyl)pyrimidine + 5'-Deoxyadenosine + L-Methionine + Formate + CO (R03472, EC 4.1.99.17). Catalysed by phosphomethylpyrimidine synthase: thiC (Avi_5917).
7. 4-Amino-2-methyl-5-(phosphooxymethyl)pyrimidine => 4-Amino-5-hydroxymethyl-2-methylpyrimidine diphosphate. ATP + 4-Amino-2-methyl-5-(phosphooxymethyl)pyrimidine <=> ADP + 4-Amino-5-hydroxymethyl-2-methylpyrimidine diphosphate (R04509, EC 2.7.4.7). Catalysed by hydroxymethylpyrimidine/phosphomethylpyrimidine kinase: thiD (Avi_0372).
8. 4-Amino-5-hydroxymethyl-2-methylpyrimidine diphosphate + 2-(2-Carboxy-4-methylthiazol-5-yl)ethyl phosphate => Thiamin monophosphate. 4-Amino-5-hydroxymethyl-2-methylpyrimidine diphosphate + 2-(2-Carboxy-4-methylthiazol-5-yl)ethyl phosphate <=> Thiamin monophosphate + Diphosphate + CO2 (R10712, EC 2.5.1.3). Catalysed by thiamine-phosphate pyrophosphorylase: thiE (Avi_3675), Avi_5922.
9. Thiamin monophosphate => Thiamin diphosphate. Reaction R00617. No gene is listed for this step.

## Thiamine salvage pathway, HMP/HET => TMP (module M00899, partly present)
1. 5-(2-Hydroxyethyl)-4-methylthiazole => 4-Methyl-5-(2-phosphooxyethyl)thiazole. Reaction R04448. No gene is listed for this step.
2. New starting compound: 4-Amino-5-hydroxymethyl-2-methylpyrimidine => 4-Amino-2-methyl-5-(phosphooxymethyl)pyrimidine. ATP + 4-Amino-5-hydroxymethyl-2-methylpyrimidine <=> ADP + 4-Amino-2-methyl-5-(phosphooxymethyl)pyrimidine (R03471, EC 2.7.1.49). Catalysed by hydroxymethylpyrimidine/phosphomethylpyrimidine kinase: thiD.
3. 4-Amino-2-methyl-5-(phosphooxymethyl)pyrimidine => 4-Amino-5-hydroxymethyl-2-methylpyrimidine diphosphate. Reaction R04509 (thiD), as in step 7 of module M00895.
4. 4-Amino-5-hydroxymethyl-2-methylpyrimidine diphosphate + 4-Methyl-5-(2-phosphooxyethyl)thiazole => Thiamin monophosphate. 4-Amino-5-hydroxymethyl-2-methylpyrimidine diphosphate + 4-Methyl-5-(2-phosphooxyethyl)thiazole <=> Diphosphate + Thiamin monophosphate (R03223, EC 2.5.1.3). Catalysed by thiamine-phosphate pyrophosphorylase: thiE, Avi_5922.

## Further reactions
Thiamin monophosphate => Thiamine. Thiamin monophosphate + H2O <=> Thiamine + Orthophosphate (R02135, EC 3.1.3.1, 3.1.3.100). Catalysed by alkaline phosphatase: Avi_0605; ribosome biogenesis GTPase / thiamine phosphate phosphatase: Avi_5544.
Thiamine => Thiamin diphosphate. ATP + Thiamine <=> AMP + Thiamin diphosphate (R00619, EC 2.7.6.2). Catalysed by thiamine pyrophosphokinase: Avi_4260.
Thiamin diphosphate => Thiamin monophosphate. Thiamin diphosphate + H2O <=> Thiamin monophosphate + Orthophosphate (R00615, EC 3.6.1.-). Catalysed by ribosome biogenesis GTPase / thiamine phosphate phosphatase: Avi_5544.
Thiamin diphosphate => Thiamin triphosphate. Thiamin diphosphate + ADP <=> Thiamin triphosphate + AMP (R11319, EC 2.7.4.3). Catalysed by adenylate kinase: adk (Avi_1864).
D-Glyceraldehyde 3-phosphate + Pyruvate => 1-Deoxy-D-xylulose 5-phosphate. Pyruvate + D-Glyceraldehyde 3-phosphate <=> 1-Deoxy-D-xylulose 5-phosphate + CO2 (R05636, EC 2.2.1.7). Catalysed by 1-deoxy-D-xylulose-5-phosphate synthase: dxs (Avi_0997).
[Enzyme]-cysteine + L-Cysteine => [Enzyme]-S-sulfanylcysteine. [Enzyme]-cysteine + L-Cysteine <=> [Enzyme]-S-sulfanylcysteine + L-Alanine (R07460, EC 2.8.1.7). Catalysed by cysteine desulfurase: nifS (Avi_2434).
